RNA processing > messenger ribonucleoparticle (mRNP) export > TREX-2 mRNP trafficking complex > scaffold component GANP/SAC3
Oryza alta, MapMan bin assignment (PLAZA 5.0)

Identifier: 16.10.2.1
Parent bin: RNA processing > messenger ribonucleoparticle (mRNP) export > TREX-2 mRNP trafficking complex

Genes assigned to this bin (8):
GWHGAZTO045348, GWHGAZTO005840, GWHGAZTO058162, GWHGAZTO024043, GWHGAZTO084171, GWHGAZTO092833, GWHGAZTO074210, GWHGAZTO035245
